XMP biosynthesis via de novo pathway in Arthrobacter bussei

Class: Purine metabolism. Proteins placed by automatic annotation (unreviewed entries).

Sub-pathway: XMP from IMP
Step 1 of 1: IMP dehydrogenase (EC 1.1.1.205). Genes: guaB (FNH21_02895, A0A7X1NMW4)
  IMP + NAD(+) + H2O = XMP + NADH + H(+) [RHEA:11708]
